Organism: Cricetibacter osteomyelitidis. Proteins placed by automatic annotation (unreviewed entries).

Sub-pathway: (S)-dihydroorotate from bicarbonate
Step 1 of 3: carbamoyl-phosphate synthase (glutamine-hydrolyzing) (EC 6.3.5.5); glutaminase (EC 3.5.1.2). Genes: carA (EDC44_11021, A0A4R2SZK6)
  hydrogencarbonate + L-glutamine + 2 ATP + H2O = carbamoyl phosphate + L-glutamate + 2 ADP + phosphate + 2 H(+) [RHEA:18633]
  L-glutamine + H2O = L-glutamate + NH4(+) [RHEA:15889]
Step 1 of 3: carbamoyl-phosphate synthase (glutamine-hydrolyzing) (EC 6.3.5.5); carbamoyl-phosphate synthase (ammonia) (EC 6.3.4.16). Genes: carB (EDC44_11026, A0A4R2T035)
  hydrogencarbonate + L-glutamine + 2 ATP + H2O = carbamoyl phosphate + L-glutamate + 2 ADP + phosphate + 2 H(+) [RHEA:18633]
  hydrogencarbonate + NH4(+) + 2 ATP = carbamoyl phosphate + 2 ADP + phosphate + 2 H(+) [RHEA:18029]

Sub-pathway: orotate from (S)-dihydroorotate (quinone route)
Step 1 of 1: dihydroorotate dehydrogenase (quinone) (EC 1.3.5.2). Genes: pyrD (EDC44_12419, A0A4R2SPW9)
  (S)-dihydroorotate + a quinone = orotate + a quinol [RHEA:30187]

Sub-pathway: UMP from orotate
Step 1 of 2: orotate phosphoribosyltransferase (EC 2.4.2.10). Genes: pyrE (EDC44_11141, A0A4R2T188)
  orotidine 5'-phosphate + diphosphate = orotate + 5-phospho-alpha-D-ribose 1-diphosphate [RHEA:10380]
Step 2 of 2: orotidine-5'-phosphate decarboxylase (EC 4.1.1.23). Genes: pyrF (EDC44_1351, A0A4R2SSI2)
  orotidine 5'-phosphate + H(+) = UMP + CO2 [RHEA:11596]

Pathway: UMP biosynthesis via de novo pathway (pyrimidine metabolism) in Cricetibacter osteomyelitidis.
